DNA replication in Rhodinocichla rosea

Class: Genetic information processing. Proteins placed by automatic annotation (unreviewed entries).

Member: ribonucleoside-diphosphate reductase (EC 1.17.4.1). Genes: Rrm1_1 (RHOROS_R14898, A0A7K8SBG3)
  a 2'-deoxyribonucleoside 5'-diphosphate + [thioredoxin]-disulfide + H2O = a ribonucleoside 5'-diphosphate + [thioredoxin]-dithiol [RHEA:23252]
